# Chromatin organisation > post-translational histone modification > histone deacetylation

Organism: Oropetium thomaeum
Source: MapMan bin assignment (PLAZA 5.0)

Chromatin organisation > post-translational histone modification > histone deacetylation > HD1 histone deacetylase family (17):
Ot_Chr3_g19548 Ot_Chr1_g14201 Ot_Chr7_g16760 Ot_Chr9_g25972 Ot_Chr1_gn30743 Ot_Chr6_gn36745 Ot_Chr5_g04973 Ot_Chr6_g25685 Ot_Chr6_g24297 Ot_Chr2_g17561 Ot_Chr2_gn32881 Ot_Chr3_g06896 Ot_Chr1_gn31274 Ot_Chr5_g15399 Ot_Chr7_gn37783 Ot_Chr2_g10789 Ot_Chr1_g18926

Chromatin organisation > post-translational histone modification > histone deacetylation > HD2 histone deacetylase (8):
Ot_Chr1_gn30788, Ot_Chr1_gn31557, Ot_Chr3_gn33871, Ot_Chr3_gn33875, Ot_Chr3_gn33978, Ot_Chr4_g01331, Ot_Chr7_gn37660, Ot_Un20_gn40821

Chromatin organisation > post-translational histone modification > histone deacetylation > SIRTUIN histone deacetylase (2):
Ot_Chr6_g26297, Ot_Chr2_g10802

Identifier: 12.3.2
Parent bin: Chromatin organisation > post-translational histone modification
Child terms with annotated genes: Chromatin organisation > post-translational histone modification > histone deacetylation > HD1 histone deacetylase family (17); Chromatin organisation > post-translational histone modification > histone deacetylation > HD2 histone deacetylase (8); Chromatin organisation > post-translational histone modification > histone deacetylation > SIRTUIN histone deacetylase (2)
